2763655.3 (emmamglass/ProbioticsAndWomensHealth): genome-scale metabolic model of Gehongia tenuis
File 2763655.3.sbml in the GitHub repository emmamglass/ProbioticsAndWomensHealth.

The model has 853 reactions, 922 metabolites and 740 genes. Metabolites by compartment: cytosol 873, extracellular 49.
The model file names no subsystems; reactions are grouped by the subsystem or pathway that their identifiers have in BiGG, VMH, KEGG or MetaCyc, so a group may be only a fragment of its pathway.

Subsystems (reactions, genes):
- Reactions with no subsystem: 76, 126
- Purine metabolism: 71, 84
- Pyrimidine metabolism: 63, 47
- Exchange and demand reactions: 50, 0
- Transport: 44, 0
- Fatty acid biosynthesis: 32, 15
- Arginine and proline metabolism: 24, 33
- Cysteine and methionine metabolism: 22, 28
- Glycolysis / Gluconeogenesis: 20, 30
- Glycine, serine and threonine metabolism: 18, 26
- Pentose phosphate pathway: 16, 26
- Phenylalanine, tyrosine and tryptophan biosynthesis: 16, 19
- Porphyrin and chlorophyll metabolism: 14, 19
- Alanine, aspartate and glutamate metabolism: 14, 29
- Lysine biosynthesis: 14, 22
- Fructose and mannose metabolism: 14, 27
- Nicotinate and nicotinamide metabolism: 13, 16
- Amino sugar and nucleotide sugar metabolism: 13, 16
- Terpenoid backbone biosynthesis: 12, 12
- Glycerophospholipid metabolism: 12, 11
- Pyruvate metabolism: 12, 22
- Histidine metabolism: 11, 16
- Glyoxylate and dicarboxylate metabolism: 10, 16
- Starch and sucrose metabolism: 9, 14
- Pentose and glucuronate interconversions: 9, 17
- Thiamine metabolism: 9, 10
- Pantothenate and CoA biosynthesis: 9, 7
- Folate biosynthesis: 9, 7
- Ubiquinone and other terpenoid-quinone biosynthesis: 8, 14
- One carbon pool by folate: 8, 10
- Citrate cycle (TCA cycle): 8, 8
- Vitamin B6 metabolism: 8, 9
- Drug metabolism - other enzymes: 7, 10
- Propanoate metabolism: 7, 9
- Phenylalanine metabolism: 7, 15
- Galactose metabolism: 7, 5
- Methane metabolism: 7, 10
- Valine, leucine and isoleucine degradation: 7, 2
- Selenocompound metabolism: 6, 13
- Chlorocyclohexane and chlorobenzene degradation: 6, 2
- Tryptophan metabolism: 6, 6
- Aminobenzoate degradation: 6, 6
- Peptidoglycan biosynthesis: 6, 8
- Butanoate metabolism: 5, 4
- Inositol phosphate metabolism: 5, 15
- Glycerolipid metabolism: 5, 5
- Benzoate degradation: 4, 6
- Ascorbate and aldarate metabolism: 4, 6
- Riboflavin metabolism: 4, 8
- Nitrogen metabolism: 4, 14
- Lysine degradation: 3, 2
- Lipopolysaccharide biosynthesis: 3, 3
- D-Arginine and D-ornithine metabolism: 3, 2
- Streptomycin biosynthesis: 3, 7
- Sulfur metabolism: 3, 3
- Biotin metabolism: 3, 3
- Glutathione metabolism: 3, 5
- D-Glutamine and D-glutamate metabolism: 3, 4
- D-Alanine metabolism: 2, 6
- Naphthalene degradation: 2, 2
- Taurine and hypotaurine metabolism: 2, 2
- Penicillin and cephalosporin biosynthesis: 2, 2
- Valine, leucine and isoleucine biosynthesis: 2, 2
- Steroid degradation: 2, 2
- Carbon fixation in photosynthetic organisms: 2, 6
- molybdenum cofactor biosynthesis: 2, 4
- Sphingolipid metabolism: 2, 2
- Cyanoamino acid metabolism: 2, 2
- Fluorobenzoate degradation: 2, 1
- Toluene degradation: 2, 1
- Aminoacyl-tRNA biosynthesis: 2, 1
- pyoverdine I biosynthesis: 2, 0
- Carbon fixation pathways in prokaryotes: 1, 1
- Biosynthesis of unsaturated fatty acids: 1, 4
- Chloroalkane and chloroalkene degradation: 1, 2
- Fatty Acid Degradation: 1, 2
- Tyrosine metabolism: 1, 2
- citrate lyase activation: 1, 1
- Styrene degradation: 1, 2
- beta-alanine biosynthesis II: 1, 4
- Biosynthesis of ansamycins: 1, 4
- Metabolism of xenobiotics by cytochrome P450: 1, 1
- Phosphonate and phosphinate metabolism: 1, 1
- Limonene and pinene degradation: 1, 1
- Caprolactam degradation: 1, 1
- lactose degradation II: 1, 1
- N-Glycan biosynthesis: 1, 2
- superpathway of seleno-compound metabolism: 1, 4
- Phenylpropanoid biosynthesis: 1, 2
- Glycosphingolipid biosynthesis - ganglio series: 1, 1
- S-methyl-5'-thioadenosine degradation III: 1, 2
- Xylene degradation: 1, 1
- C5-Branched dibasic acid metabolism: 1, 1
- Butirosin and neomycin biosynthesis: 1, 1
- Steroid hormone biosynthesis: 1, 1
- Biosynthesis of type II polyketide products: 1, 1
- L-methionine biosynthesis IV (archaea): 1, 0
- L-lysine biosynthesis I: 1, 0
- iron reduction and absorption: 1, 0
- assimilatory sulfate reduction II: 1, 0
- nitrogen fixation II (flavodoxin): 1, 0
- nitrite-dependent anaerobic methane oxidation: 1, 0

Biomass reaction Biomass Reaction: 0.4 Protein biosynthesis + 0.15 RNA transcription + 0.05 DNA replication + 0.05 Lipid + 0.2 Cofactor Pool + 20 H2O + 20 ATP => Biomass + 20 ADP + 20 Phosphate